Organism: Myceligenerans xiligouense. Proteins placed by automatic annotation (unreviewed entries).

Sub-pathway: L-alanine and anthranilate from L-kynurenine
Step 1 of 1: kynureninase (EC 3.7.1.3). Genes: EDD34_2839 (A0A3N4ZQR9)
  L-kynurenine + H2O = anthranilate + L-alanine + H(+) [RHEA:16813]
  3-hydroxy-L-kynurenine + H2O = 3-hydroxyanthranilate + L-alanine + H(+) [RHEA:25143]

Pathway: L-kynurenine degradation (amino-acid degradation) in Myceligenerans xiligouense.
